A KEGG organism pathway
Organism: Neokomagataea tanensis (Prokaryotes > Bacteria > Alphaproteobacteria > Neokomagataea)
The steps and any description are KEGG's general ones. This genome's genes are matched to them by orthology.

Reaction sequence 1
Step 1: Uracil <=> 5,6-Dihydrouracil. 5,6-Dihydrouracil + NAD+ <=> Uracil + NADH + H+ (R00977, EC 1.3.1.1). Catalysed by dihydropyrimidine dehydrogenase (NAD+) subunit PreT: D5366_09870; dihydropyrimidine dehydrogenase (NAD+) subunit PreA: preA (D5366_09875).
Step 2: 5,6-Dihydrouracil => 3-Ureidopropionate. 5,6-Dihydrouracil + H2O <=> 3-Ureidopropionate (R02269, EC 3.5.2.2). Catalysed by dihydropyrimidinase: hydA (D5366_09890).
Step 3: 3-Ureidopropionate => beta-Alanine. 3-Ureidopropionate + H2O <=> beta-Alanine + CO2 + Ammonia (R00905, EC 3.5.1.6). Catalysed by beta-ureidopropionase / N-carbamoyl-L-amino-acid hydrolase: D5366_08590, D5366_09880.
Step 4: New starting compound: Thymine => (R)-5,6-Dihydrothymine. (R)-5,6-Dihydrothymine + NAD+ <=> Thymine + NADH + H+ (R11026, EC 1.3.1.1). Catalysed by dihydropyrimidine dehydrogenase (NAD+) subunit PreT: D5366_09870; dihydropyrimidine dehydrogenase (NAD+) subunit PreA: preA.
Step 5: (R)-5,6-Dihydrothymine => (R)-3-Ureidoisobutyrate. (R)-5,6-Dihydrothymine + H2O <=> (R)-3-Ureidoisobutyrate (R03055, EC 3.5.2.2). Catalysed by dihydropyrimidinase: hydA.
Step 6: (R)-3-Ureidoisobutyrate => (R)-3-Amino-2-methylpropanoate. (R)-3-Ureidoisobutyrate + H2O <=> (R)-3-Amino-2-methylpropanoate + CO2 + Ammonia (R04666, EC 3.5.1.6). Catalysed by beta-ureidopropionase / N-carbamoyl-L-amino-acid hydrolase: D5366_08590, D5366_09880.

Further reactions
D-4'-Phosphopantothenate => (R)-4'-Phosphopantothenoyl-L-cysteine. CTP + D-4'-Phosphopantothenate + L-Cysteine <=> CMP + Diphosphate + (R)-4'-Phosphopantothenoyl-L-cysteine (R04231, EC 6.3.2.5). Catalysed by phosphopantothenoylcysteine decarboxylase / phosphopantothenate---cysteine ligase: coaBC (D5366_11355).
(R)-4'-Phosphopantothenoyl-L-cysteine => Pantetheine 4'-phosphate. (R)-4'-Phosphopantothenoyl-L-cysteine <=> Pantetheine 4'-phosphate + CO2 (R03269, EC 4.1.1.36). Catalysed by phosphopantothenoylcysteine decarboxylase / phosphopantothenate---cysteine ligase: coaBC.
Pantetheine 4'-phosphate <=> Dephospho-CoA. ATP + Pantetheine 4'-phosphate <=> Diphosphate + Dephospho-CoA (R03035, EC 2.7.7.3). Catalysed by pantetheine-phosphate adenylyltransferase: coaD (D5366_05520).
L-Valine <=> 3-Methyl-2-oxobutanoic acid. L-Valine + 2-Oxoglutarate <=> 3-Methyl-2-oxobutanoic acid + L-Glutamate (R01214, EC 2.6.1.42). Catalysed by branched-chain amino acid aminotransferase: D5366_08470, D5366_06885.
Pantothenate => D-4'-Phosphopantothenate. ATP + Pantothenate <=> ADP + D-4'-Phosphopantothenate (R03018, EC 2.7.1.33). Catalysed by type III pantothenate kinase: D5366_00430.
3-Aminopropanal => beta-Alanine. 3-Aminopropanal + NAD+ + H2O <=> beta-Alanine + NADH + H+ (R00904, EC 1.2.1.3). Catalysed by aldehyde dehydrogenase (NAD+): D5366_10180.
Pantetheine 4'-phosphate <=> Dephospho-CoA. Dephospho-CoA + H2O <=> Pantetheine 4'-phosphate + AMP (R03036, EC 3.6.1.9). Catalysed by nucleoside triphosphate diphosphatase: D5366_05245.
CoA + Apo-[acyl-carrier protein] => Acyl-carrier protein + Adenosine 3',5'-bisphosphate. CoA + Apo-[acyl-carrier protein] <=> Adenosine 3',5'-bisphosphate + Acyl-carrier protein (R01625, EC 2.7.8.7). Catalysed by holo-[acyl-carrier protein] synthase: D5366_05865.
Pyruvate => (S)-2-Acetolactate. (S)-2-Acetolactate + CO2 <=> 2 Pyruvate (R00226, EC 2.2.1.6). Catalysed by acetolactate synthase I/II/III large subunit: ilvB (D5366_05055); acetolactate synthase I/III small subunit: ilvN (D5366_05060).
(S)-2-Acetolactate => (R)-2,3-Dihydroxy-3-methylbutanoate. (R)-2,3-Dihydroxy-3-methylbutanoate + NADP+ <=> (S)-2-Acetolactate + NADPH + H+ (R04439, EC 1.1.1.86). Catalysed by ketol-acid reductoisomerase: ilvC (D5366_05065).
(R)-2,3-Dihydroxy-3-methylbutanoate => 3-Methyl-2-oxobutanoic acid. (R)-2,3-Dihydroxy-3-methylbutanoate <=> 3-Methyl-2-oxobutanoic acid + H2O (R04441, EC 4.2.1.9). Catalysed by dihydroxy-acid dehydratase: D5366_11325.
Pantetheine => Pantetheine 4'-phosphate. ATP + Pantetheine <=> ADP + Pantetheine 4'-phosphate (R02971, EC 2.7.1.33). Catalysed by type III pantothenate kinase: D5366_00430.
N-((R)-Pantothenoyl)-L-cysteine => (R)-4'-Phosphopantothenoyl-L-cysteine. ATP + N-((R)-Pantothenoyl)-L-cysteine <=> ADP + (R)-4'-Phosphopantothenoyl-L-cysteine (R04391, EC 2.7.1.33). Catalysed by type III pantothenate kinase: D5366_00430.

The pathway described above: Pantothenate and CoA biosynthesis - Neokomagataea tanensis
KEGG pathway ntn00770
Class: Metabolism > Metabolism of cofactors and vitamins

Modules complete in this genome
Valine/isoleucine biosynthesis, pyruvate => valine / 2-oxobutanoate => isoleucine (M00019)
Pyrimidine degradation, uracil => beta-alanine, thymine => 3-aminoisobutanoate (M00046)
